CTP biosynthesis via de novo pathway in Mycolicibacterium rhodesiae NBB3

Class: Pyrimidine metabolism. Proteins placed by automatic annotation (unreviewed entries).

Sub-pathway: UDP from UMP (UMPK route)
Step 1 of 1: UMP kinase (EC 2.7.4.22). Genes: pyrH (MycrhN_5770, G8RN41)
  UMP + ATP = UDP + ADP [RHEA:24400]

Sub-pathway: CTP from UDP
Step 2 of 2: CTP synthase (glutamine hydrolyzing) (EC 6.3.4.2). Genes: pyrG (MycrhN_4690, G8RR61)
  UTP + L-glutamine + ATP + H2O = CTP + L-glutamate + ADP + phosphate + 2 H(+) [RHEA:26426]
  L-glutamine + H2O = L-glutamate + NH4(+) [RHEA:15889]
  UTP + NH4(+) + ATP = CTP + ADP + phosphate + 2 H(+) [RHEA:16597]
